Protein neddylation in Cryptosporidium andersoni

Class: Protein modification. Proteins placed by automatic annotation (unreviewed entries).

Other members. Genes: cand_022450 (A0A1J4MRU2)
